Pathway: Nucleotide excision repair - Catenulispora acidiphila
KEGG pathway cai03420
Organism: Catenulispora acidiphila (Prokaryotes > Bacteria > Actinomycetota > Catenulispora)
Genes are placed on KEGG's reference pathway by orthology. The organism may not use every step.
Class: Genetic Information Processing > Replication and repair

Genes
- Caci_1313: DNA ligase, NAD-dependent [K01972; EC 6.5.1.2]
- Caci_5677: DNA polymerase I [K02335; EC 2.7.7.7]
- Caci_7799: UvrD/REP helicase [K03657; EC 5.6.2.4]
- Caci_7807: UvrD/REP helicase [K03657; EC 5.6.2.4]
- Caci_7996: ATP-dependent DNA helicase PcrA [K03657; EC 5.6.2.4]
- Caci_5616: excinuclease ABC, A subunit [K03701]
- Caci_6072: ABC transporter related [K03701]
- Caci_5652: excinuclease ABC, B subunit [K03702]
- Caci_5613: excinuclease ABC, C subunit [K03703]
- Caci_0188: transcription-repair coupling factor [K03723; EC 5.6.2.4]
- Caci_8107: helicase domain protein [K10843; EC 5.6.2.4]
